Organism: Galbibacter marinus. Proteins placed by automatic annotation (unreviewed entries).

Other members. Genes: I215_14451 (K2NYY4)

Pathway: UDP-alpha-D-xylose biosynthesis (nucleotide-sugar biosynthesis) in Galbibacter marinus.
